Peptidoglycan recycling in Kingella oralis ATCC 51147

Class: Cell wall biogenesis. Proteins placed by automatic annotation (unreviewed entries).

Member: anhydro-N-acetylmuramic acid kinase (EC 2.7.1.170). Genes: anmK (GCWU000324_01616, C4GKW0)
  1,6-anhydro-N-acetyl-beta-muramate + ATP + H2O = N-acetyl-D-muramate 6-phosphate + ADP + H(+) [RHEA:24952]
Member: UDP-N-acetylmuramate L-alanyl-gamma-D-glutamyl-meso-2,6-diaminoheptanedioate ligase (EC 6.3.2.45). Genes: mpl (GCWU000324_02683, C4GLW0)
  UDP-N-acetyl-alpha-D-muramate + L-alanyl-gamma-D-glutamyl-meso-2,6-diaminopimelate + ATP = UDP-N-acetyl-alpha-D-muramoyl-L-alanyl-gamma-D-glutamyl-meso-2,6-diaminopimelate + ADP + phosphate + H(+) [RHEA:29563]
Other members. Genes: nagZ (GCWU000324_01973, C4GIV2)
